FMN biosynthesis in Gordonia soli NBRC 108243

Class: Cofactor biosynthesis. Proteins placed by automatic annotation (unreviewed entries).

Sub-pathway: FMN from riboflavin (ATP route)
Step 1 of 1: riboflavin kinase (EC 2.7.1.26); FAD synthase (EC 2.7.7.2). Genes: ribF (GS4_42_00430, M0QQD0)
  riboflavin + ATP = FMN + ADP + H(+) [RHEA:14357]
  FMN + ATP + H(+) = FAD + diphosphate [RHEA:17237]
